Organism: Neisseria zalophi. Proteins placed by automatic annotation (unreviewed entries).

Sub-pathway: acetyl-CoA from acetate
Step 1 of 2: acetate kinase (EC 2.7.2.1). Genes: ackA (D0T92_08895, A0A5J6PVN8)
  acetate + ATP = acetyl phosphate + ADP [RHEA:11352]

Pathway: acetyl-CoA biosynthesis (metabolic intermediate biosynthesis) in Neisseria zalophi.
